Organism: Haloactinopolyspora alba. Proteins placed by automatic annotation (unreviewed entries).

Sub-pathway: 4-amino-2-methyl-5-diphosphomethylpyrimidine from 5-amino-1-(5-phospho-D-ribosyl)imidazole
Step 2 of 3: hydroxymethylpyrimidine kinase (EC 2.7.1.49); phosphooxymethylpyrimidine kinase (EC 2.7.4.7). Genes: CLV30_103178 (A0A2P8E993)
  4-amino-5-hydroxymethyl-2-methylpyrimidine + ATP = 4-amino-2-methyl-5-(phosphooxymethyl)pyrimidine + ADP + H(+) [RHEA:23096]
  4-amino-2-methyl-5-(phosphooxymethyl)pyrimidine + ATP = 4-amino-2-methyl-5-(diphosphooxymethyl)pyrimidine + ADP [RHEA:19893]

Sub-pathway: thiamine phosphate from 4-amino-2-methyl-5-diphosphomethylpyrimidine and 4-methyl-5-(2-phosphoethyl)-thiazole
Step 1 of 1: thiamine phosphate synthase (EC 2.5.1.3). Genes: thiE (CLV30_101346, A0A2P8EFX9)
  2-[(2R,5Z)-2-carboxy-4-methylthiazol-5(2H)-ylidene]ethyl phosphate + 4-amino-2-methyl-5-(diphosphooxymethyl)pyrimidine + 2 H(+) = thiamine phosphate + CO2 + diphosphate [RHEA:47844]
  4-methyl-5-(2-phosphooxyethyl)-thiazole + 4-amino-2-methyl-5-(diphosphooxymethyl)pyrimidine + H(+) = thiamine phosphate + diphosphate [RHEA:22328]
  2-(2-carboxy-4-methylthiazol-5-yl)ethyl phosphate + 4-amino-2-methyl-5-(diphosphooxymethyl)pyrimidine + 2 H(+) = thiamine phosphate + CO2 + diphosphate [RHEA:47848]

Sub-pathway: thiamine diphosphate from thiamine phosphate
Step 1 of 1: thiamine-phosphate kinase (EC 2.7.4.16). Genes: thiL (CLV30_10354, A0A2P8E8V7)
  thiamine phosphate + ATP = thiamine diphosphate + ADP [RHEA:15913]

Not placed at a step:
Member: glycine oxidase (EC 1.4.3.19). Genes: CLV30_101348 (A0A2P8EFX7)
  glycine + O2 + H2O = glyoxylate + H2O2 + NH4(+) [RHEA:11532]
Member: thiazole synthase (EC 2.8.1.10). Genes: thiG (CLV30_101350, A0A2P8EFX6)
  [ThiS sulfur-carrier protein]-C-terminal-Gly-aminoethanethioate + 2-iminoacetate + 1-deoxy-D-xylulose 5-phosphate = [ThiS sulfur-carrier protein]-C-terminal Gly-Gly + 2-[(2R,5Z)-2-carboxy-4-methylthiazol-5(2H)-ylidene]ethyl phosphate + 2 H2O + H(+) [RHEA:26297]

Pathway: thiamine diphosphate biosynthesis (cofactor biosynthesis) in Haloactinopolyspora alba.
